GDP-mannose biosynthesis

Organism: Rosa multiflora
Source: RmultifloraCyc enzyme list, placed on PMN pathways by enzyme name (computationally predicted pathway/genome database)

Identifier: PWY-5659
Pathway class: GDP-sugar Biosynthesis
Linked pathways: GDP-α-D-mannose -> GDP-L-fucose biosynthesis I (from GDP-D-mannose)
Evidence in the reference record: experimental

Summary (from the reference record of this pathway):
General Information: Most of the carbon fixed by higher plants is used in the the synthesis of the cell wall. In addition, smaller amounts are also incorporated into a variety of glycosylated molecules, such as glycoproteins, proteoglycans and glycolipids. The enzymes involved in the synthesis of these molecules are known as glycosyltransferases, which utilize nucleoside 5'-diphospho-sugars (also known as or NTP-sugars, sugar nucleotides or nucleotide sugars) as donor substrates. Two of the major points of synthesis of NTP-sugars are the synthesis of UDP-D-glucose and GDP-α-D-mannose, from which most other NTP-sugars are derived. GDP-α-D-mannose is synthesized from α-D-mannose 1-phosphate and GTP by a GDP-mannose pyrophosphorylase. GDP-mannose is a precursor for a number of other GDP-sugars including GDP-L-fucose and GDP-β-L-galactose, the latter being involved in ascorbic acid (vitamin C) biosynthesis (see L-ascorbate biosynthesis I (L-galactose pathway)). Furthermore, GDP-mannose is important for the addition of mannose residues to cell wall molecules [PMID 11226227], as well as a precursor of GDP-fucose (see GDP-L-fucose biosynthesis I (from GDP-D-mannose)), which is used to add fucose residues [PMID 10373113, 11226227].

Reaction steps:
1. α-D-glucose 6-phosphate <=> β-D-fructofuranose 6-phosphate (EC 5.3.1.9; PGLUCISOM-RXN)
   enzyme: glucose-6-phosphate isomerase, encoded by RMU_SC0017098.1_G000002, RMU_SC0006254.1_G000001, RMU_SC0006438.1_G000001, RMU_SC0006438.1_G000006, RMU_SC0006438.1_G000007, RMU_SC0028447.1_G000001, RMU_SC0002923.1_G000043, RMU_SC0002923.1_G000049, RMU_SC0008947.1_G000010, RMU_SC0003168.1_G000001
2. β-D-fructofuranose 6-phosphate <=> D-mannopyranose 6-phosphate (EC 5.3.1.8; MANNPISOM-RXN)
   enzyme: mannose-6-phosphate isomerase, encoded by RMU_SC0016554.1_G000001, RMU_SC0000706.1_G000010, RMU_SC0000762.1_G000011, RMU_SC0000762.1_G000013, RMU_SC0000762.1_G000043, RMU_SC0000762.1_G000052, RMU_SC0000762.1_G000060, RMU_SC0000762.1_G000070, RMU_SC0000762.1_G000073, RMU_SC0023725.1_G000002, RMU_SC0024525.1_G000001, RMU_SC0027973.1_G000002, RMU_SC0042317.1_G000001, RMU_SC0007869.1_G000009, RMU_SC0008646.1_G000008, RMU_CO8117066.1_G000001, RMU_SC0003135.1_G000012, RMU_CO8289897.1_G000001, RMU_CO8420221.1_G000001, RMU_SSC0000432.1_G000043, RMU_SSC0000432.1_G000044
3. D-mannopyranose 6-phosphate => α-D-mannose 1-phosphate (EC 5.4.2.8; PHOSMANMUT-RXN)
   enzyme: phosphomannomutase, encoded by RMU_SC0013960.1_G000003, RMU_SSC0000486.1_G000028, RMU_SC0018110.1_G000001, RMU_SC0000498.1_G000077, RMU_SC0005947.1_G000024, RMU_CO8034156.1_G000001, RMU_SC0002621.1_G000004, RMU_SC0004027.1_G000011, RMU_CO8340765.1_G000001, RMU_SSC0000278.1_G000010, RMU_SSC0000388.1_G000063
4. H+ + α-D-mannose 1-phosphate + GTP => GDP-α-D-mannose + diphosphate (EC 2.7.7.13; 2.7.7.13-RXN)
   enzyme: mannose-1-phosphate guanylyltransferase, encoded by RMU_SC0000193.1_G000030, RMU_SC0006908.1_G000002, RMU_SC0001754.1_G000007, RMU_SC0011394.1_G000010, RMU_CO8389653.1_G000001, RMU_SC0013453.1_G000005

Genes (48): RMU_SC0017098.1_G000002, RMU_SC0006254.1_G000001, RMU_SC0006438.1_G000001, RMU_SC0006438.1_G000006, RMU_SC0006438.1_G000007, RMU_SC0028447.1_G000001, RMU_SC0002923.1_G000043, RMU_SC0002923.1_G000049, RMU_SC0008947.1_G000010, RMU_SC0003168.1_G000001, RMU_SC0016554.1_G000001, RMU_SC0000706.1_G000010, RMU_SC0000762.1_G000011, RMU_SC0000762.1_G000013, RMU_SC0000762.1_G000043, RMU_SC0000762.1_G000052, RMU_SC0000762.1_G000060, RMU_SC0000762.1_G000070, RMU_SC0000762.1_G000073, RMU_SC0023725.1_G000002, RMU_SC0024525.1_G000001, RMU_SC0027973.1_G000002, RMU_SC0042317.1_G000001, RMU_SC0007869.1_G000009, RMU_SC0008646.1_G000008, RMU_CO8117066.1_G000001, RMU_SC0003135.1_G000012, RMU_CO8289897.1_G000001, RMU_CO8420221.1_G000001, RMU_SSC0000432.1_G000043, RMU_SSC0000432.1_G000044, RMU_SC0013960.1_G000003, RMU_SSC0000486.1_G000028, RMU_SC0018110.1_G000001, RMU_SC0000498.1_G000077, RMU_SC0005947.1_G000024, RMU_CO8034156.1_G000001, RMU_SC0002621.1_G000004, RMU_SC0004027.1_G000011, RMU_CO8340765.1_G000001, RMU_SSC0000278.1_G000010, RMU_SSC0000388.1_G000063, RMU_SC0000193.1_G000030, RMU_SC0006908.1_G000002, RMU_SC0001754.1_G000007, RMU_SC0011394.1_G000010, RMU_CO8389653.1_G000001, RMU_SC0013453.1_G000005
